# Carbohydrate metabolism > gluconeogenesis > phosphoenolpyruvate carboxykinase

Organism: Zostera marina
Source: MapMan bin assignment (PLAZA 5.0)

Genes assigned to this bin (1):
- Zosma04g21090

Identifier: 3.10.1
Parent bin: Carbohydrate metabolism > gluconeogenesis
